IMP biosynthesis via salvage pathway in Ketogulonicigenium vulgare WSH-001

Class: Purine metabolism. Proteins placed by automatic annotation (unreviewed entries).

Sub-pathway: IMP from hypoxanthine
Step 1 of 1: hypoxanthine phosphoribosyltransferase (EC 2.4.2.8). Genes: hpt (KVU_1169, F9Y6Z1)
  GMP + diphosphate = guanine + 5-phospho-alpha-D-ribose 1-diphosphate [RHEA:25424]
  IMP + diphosphate = hypoxanthine + 5-phospho-alpha-D-ribose 1-diphosphate [RHEA:17973]
